L-threonine degradation via oxydo-reductase pathway in Roseateles puraquae

Class: Amino-acid degradation. Proteins placed by automatic annotation (unreviewed entries).

Sub-pathway: glycine from L-threonine
Step 2 of 2: glycine C-acetyltransferase (EC 2.3.1.29). Genes: kbl (CDO81_00715, A0A254NAN6)
  glycine + acetyl-CoA = (2S)-2-amino-3-oxobutanoate + CoA [RHEA:20736]
